Organism: Echinococcus multilocularis. Proteins placed by automatic annotation (unreviewed entries).

Other members. Genes: EmuJ_001198000 (A0A068XUU5)

Pathway: GMP biosynthesis (purine metabolism) in Echinococcus multilocularis.
